Oxidative phosphorylation - Aristolochia californica
KEGG pathway acak00190
Organism: Aristolochia californica (Eukaryotes > Plants > other Core angiosperms > Birthwort family)
The steps and any description are KEGG's general ones. This genome's genes are matched to them by orthology.
Only part of this genome's gene assignments is listed here.
Class: Metabolism > Energy metabolism

## Reactions
* Ubiquinone + NADH + H+ => Ubiquinol + NAD+. Ubiquinone + NADH + H+ + 4 H+ <=> Ubiquinol + NAD+ + 4 H+ (R11945, EC 7.1.1.2). Catalysed by NADH dehydrogenase (ubiquinone) Fe-S protein 7: 137945909; NADH dehydrogenase (ubiquinone) flavoprotein 1: 137937068; NADH dehydrogenase (ubiquinone) flavoprotein 2: 137950496.

## Other genes on the map
* 137948802: cytochrome b-c1 complex subunit Rieske-4, mitochondrial-like [K00411; EC 7.1.1.8]
* 137960320: cytochrome b-c1 complex subunit 6-1, mitochondrial [K00416]
* 137956619: cytochrome b-c1 complex subunit 9, mitochondrial-like [K00419]
* 137934128: soluble inorganic pyrophosphatase-like [K01507; EC 3.6.1.1]
* 137966647: soluble inorganic pyrophosphatase 4 [K01507; EC 3.6.1.1]
* 137934730: ATP synthase delta chain, chloroplastic [K02113]
* 137965838: F-type H+-transporting ATPase subunit gamma [K02115]
* 137940397: ATP synthase subunit beta, mitochondrial-like [K02133; EC 7.1.2.2]
* 137955254: F-type H+-transporting ATPase subunit epsilon [K02135]
* 137962634: V-type proton ATPase subunit H-like [K02144]
* 137940271: V-type proton ATPase catalytic subunit A [K02145; EC 7.1.2.2]
* 137949554: V-type H+-transporting ATPase subunit B [K02147]
* 137941237: V-type H+-transporting ATPase subunit D [K02149]
* 137942829: V-type proton ATPase subunit E-like [K02150]
* 137965889: V-type proton ATPase subunit E1-like [K02150]
* 137962707: V-type H+-transporting ATPase subunit e [K02153]
* 137965854: V-type proton ATPase subunit a1-like [K02154]
* 137959176: V-type proton ATPase 16 kDa proteolipid subunit-like [K02155]
* 137950361: heme o synthase [K02257; EC 2.5.1.141]
* 137938867: cytochrome c oxidase assembly protein subunit 11 [K02258]
* 137941924: heme a synthase [K02259; EC 1.17.99.9]
* 137946917: cytochrome c oxidase copper chaperone 2-like [K02260]
* 137946163: cytochrome c oxidase subunit 6b-2 [K02267]
* 137951339: NADH dehydrogenase (ubiquinone) Fe-S protein 4 [K03937]
* 137958938: NADH dehydrogenase (ubiquinone) Fe-S protein 5 [K03938]
* 137934598: NADH dehydrogenase (ubiquinone) Fe-S protein 6 [K03939]
* 137942512: NADH dehydrogenase (ubiquinone) 1 alpha subcomplex subunit 1 [K03945]
* 137963578: NADH dehydrogenase (ubiquinone) 1 alpha subcomplex subunit 2 [K03946]
* 137941199: NADH dehydrogenase (ubiquinone) 1 alpha subcomplex subunit 5 [K03949]
* 137946268: NADH dehydrogenase (ubiquinone) 1 alpha subcomplex subunit 6 [K03950]
* 137956444: NADH dehydrogenase [ubiquinone] 1 alpha subcomplex subunit 8-B [K03952]
* 137942742: acyl carrier protein 3, mitochondrial-like isoform X1 [K03955]
* 137956034: acyl carrier protein 1, mitochondrial-like [K03955]
* 137939218: NADH dehydrogenase (ubiquinone) 1 beta subcomplex subunit 7 [K03963]
* 137956313: NADH dehydrogenase (ubiquinone) 1 beta subcomplex subunit 9 [K03965]
* 137967179: NADH dehydrogenase (ubiquinone) 1 alpha subcomplex subunit 12 [K11352]
* 137963018: NADH dehydrogenase (ubiquinone) 1 alpha subcomplex subunit 13 [K11353]
